Organism: [Clostridium] scindens ATCC 35704. Proteins placed by automatic annotation (unreviewed entries).

Sub-pathway: glycine from L-threonine
Step 1 of 2: L-threonine 3-dehydrogenase (EC 1.1.1.103). Genes: tdh_1 (HDCHBGLK_00190, B0NDP3)
  L-threonine + NAD(+) = (2S)-2-amino-3-oxobutanoate + NADH + H(+) [RHEA:13161]
Step 2 of 2: glycine C-acetyltransferase (EC 2.3.1.29). Genes: kbl (HDCHBGLK_00189, B0NDP2)
  glycine + acetyl-CoA = (2S)-2-amino-3-oxobutanoate + CoA [RHEA:20736]

Pathway: L-threonine degradation via oxydo-reductase pathway (amino-acid degradation) in [Clostridium] scindens ATCC 35704.
